Organism: Aspergillus sclerotiicarbonarius CBS 121057. Proteins placed by automatic annotation (unreviewed entries).

Sub-pathway: dimethylallyl diphosphate from isopentenyl diphosphate
Step 1 of 1: isopentenyl-diphosphate Delta-isomerase (EC 5.3.3.2). Genes: BO78DRAFT_382460 (A0A319EQ61)
  isopentenyl diphosphate = dimethylallyl diphosphate [RHEA:23284]

Pathway: dimethylallyl diphosphate biosynthesis (isoprenoid biosynthesis) in Aspergillus sclerotiicarbonarius CBS 121057.
